Organism: Manihot esculenta
Source: MapMan bin assignment (MapMan store resource 540)

Genes assigned to this bin (2):
- LOC110604251 (protein GID8 homolog)
- LOC110605358 (protein GID8 homolog)

MapMan bin: Protein homeostasis > ubiquitin-proteasome system > N-degron pathways > Pro/N-degron pathway > GID ubiquitination complex > component GID8
Identifier: 19.2.1.3.1.8
Parent bin: Protein homeostasis > ubiquitin-proteasome system > N-degron pathways > Pro/N-degron pathway > GID ubiquitination complex
